A KEGG organism pathway
Organism: Cereibacter sphaeroides KD131 (Prokaryotes > Bacteria > Alphaproteobacteria > Cereibacter)
Derived from the reference map by orthology, which does not show that the pathway is active here.

Reaction sequence 1
1. Propanoyl-CoA => (S)-Methylmalonyl-CoA. ATP + Propanoyl-CoA + HCO3- <=> ADP + Orthophosphate + (S)-Methylmalonyl-CoA (R01859, EC 6.4.1.3). Catalysed by propionyl-CoA carboxylase alpha subunit: RSKD131_0505; propionyl-CoA carboxylase beta subunit: RSKD131_0500.
2. (S)-Methylmalonyl-CoA <=> (R)-Methylmalonyl-CoA. (R)-Methylmalonyl-CoA <=> (S)-Methylmalonyl-CoA (R02765, EC 5.1.99.1). Catalysed by methylmalonyl-CoA/ethylmalonyl-CoA epimerase: RSKD131_2174.
3. (R)-Methylmalonyl-CoA <=> Succinyl-CoA (R00833, EC 5.4.99.2). Catalysed by methylmalonyl-CoA mutase: RSKD131_0507.

Further reactions
* Propenoyl-CoA <=> 3-Hydroxypropionyl-CoA. 3-Hydroxypropionyl-CoA <=> Propenoyl-CoA + H2O (R03045, EC 4.2.1.17). Catalysed by 3-hydroxyacyl-CoA dehydrogenase / enoyl-CoA hydratase / 3-hydroxybutyryl-CoA epimerase: RSKD131_0512.
* 3-Oxopropanoate => Acetyl-CoA. 3-Oxopropanoate + CoA + NAD+ <=> Acetyl-CoA + CO2 + NADH + H+ (R00705, EC 1.2.1.18, 1.2.1.27). Catalysed by malonate-semialdehyde dehydrogenase (acetylating) / methylmalonate-semialdehyde dehydrogenase: RSKD131_1285, RSKD131_3871.
* 3-Oxopropanoate => Acetyl-CoA. 3-Oxopropanoate + CoA + NADP+ <=> Acetyl-CoA + CO2 + NADPH + H+ (R00706, EC 1.2.1.18). Catalysed by malonate-semialdehyde dehydrogenase (acetylating) / methylmalonate-semialdehyde dehydrogenase: RSKD131_1285, RSKD131_3871.
* (Z)-But-2-ene-1,2,3-tricarboxylate <=> (2S,3R)-3-Hydroxybutane-1,2,3-tricarboxylate. (2S,3R)-3-Hydroxybutane-1,2,3-tricarboxylate <=> (Z)-But-2-ene-1,2,3-tricarboxylate + H2O (R04425, EC 4.2.1.99). Catalysed by aconitate hydratase A / 2-methylisocitrate dehydratase: RSKD131_0109.
* Propanoyl-CoA <=> Propionyladenylate. Propionyladenylate + CoA <=> AMP + Propanoyl-CoA (R00926, EC 6.2.1.1, 6.2.1.17). Catalysed by acetyl-CoA synthetase: RSKD131_1919; propionyl-CoA synthetase: RSKD131_2991.
* Propionyladenylate <=> Propanoate. ATP + Propanoate <=> Diphosphate + Propionyladenylate (R01354, EC 6.2.1.1, 6.2.1.17). Catalysed by acetyl-CoA synthetase: RSKD131_1919; propionyl-CoA synthetase: RSKD131_2991.
* Propanoyl phosphate <=> Propanoyl-CoA. Propanoyl-CoA + Orthophosphate <=> Propanoyl phosphate + CoA (R00921, EC 2.3.1.8). Catalysed by phosphate acetyltransferase: RSKD131_2654, RSKD131_4411.
* Thiamin diphosphate + 2-Oxobutanoate => 2-(alpha-Hydroxypropyl)thiamine diphosphate. 2-Oxobutanoate + Thiamin diphosphate <=> 2-(alpha-Hydroxypropyl)thiamine diphosphate + CO2 (R10996, EC 1.2.4.4). Catalysed by 2-oxoisovalerate dehydrogenase E1 component: RSKD131_2694.
* 2-(alpha-Hydroxypropyl)thiamine diphosphate + Enzyme N6-(lipoyl)lysine <=> Enzyme N6-(S-propyldihydrolipoyl)lysine + Thiamin diphosphate (R10997, EC 1.2.4.4). Catalysed by 2-oxoisovalerate dehydrogenase E1 component: RSKD131_2694.
* Enzyme N6-(dihydrolipoyl)lysine => Enzyme N6-(lipoyl)lysine. Enzyme N6-(dihydrolipoyl)lysine + NAD+ <=> Enzyme N6-(lipoyl)lysine + NADH + H+ (R07618, EC 1.8.1.4). Catalysed by dihydrolipoyl dehydrogenase: RSKD131_1290, RSKD131_2354.
* Propanoate <=> Propanoyl phosphate. ATP + Propanoate <=> ADP + Propanoyl phosphate (R01353, EC 2.7.2.1). Catalysed by acetate kinase: RSKD131_2653.
* Propenoyl-CoA => Propanoyl-CoA. Propanoyl-CoA + NADP+ <=> Propenoyl-CoA + NADPH + H+ (R00919, EC 1.3.1.-). Catalysed by acrylyl-CoA reductase (NADPH): RSKD131_4302.
* beta-Alanine <=> 3-Oxopropanoate. beta-Alanine + 2-Oxoglutarate <=> 3-Oxopropanoate + L-Glutamate (R00908, EC 2.6.1.19). Catalysed by 4-aminobutyrate aminotransferase: RSKD131_0486.
* Acetyl-CoA => Malonyl-CoA. ATP + Acetyl-CoA + HCO3- <=> ADP + Orthophosphate + Malonyl-CoA (R00742, EC 6.4.1.2). Catalysed by acetyl-CoA carboxylase, biotin carboxylase subunit: RSKD131_1531; acetyl-CoA carboxylase carboxyl transferase subunit alpha: RSKD131_0073; acetyl-CoA carboxylase carboxyl transferase subunit beta: RSKD131_2303; acetyl-CoA carboxylase biotin carboxyl carrier protein: RSKD131_1530.
* (S)-Methylmalonate semialdehyde => Propanoyl-CoA. (S)-Methylmalonate semialdehyde + CoA + NAD+ <=> Propanoyl-CoA + CO2 + NADH + H+ (R00935, EC 1.2.1.27). Catalysed by malonate-semialdehyde dehydrogenase (acetylating) / methylmalonate-semialdehyde dehydrogenase: RSKD131_1285, RSKD131_3871.
* Succinate <=> Succinyl-CoA. ATP + Succinate + CoA <=> ADP + Orthophosphate + Succinyl-CoA (R00405, EC 6.2.1.5). Catalysed by succinyl-CoA synthetase alpha subunit: RSKD131_2358; succinyl-CoA synthetase beta subunit: RSKD131_2359.

Compounds on the reference map, across all species
Acetyl-CoA; Oxaloacetate; Succinate; Thiamin diphosphate; Malonyl-CoA; Succinyl-CoA; beta-Alanine; Propanoyl-CoA; 2-Oxobutanoate; Glycerone phosphate; Propanoate; (S)-Lactate; 3-Oxopropanoate; (S)-Lactaldehyde; Propanal; Acrylic acid; Methylglyoxal; Propane-1,2-diol; (S)-Methylmalonyl-CoA; Propynoate; Lactoyl-CoA; Propenoyl-CoA; 3-Hydroxypropanoate; (R)-Methylmalonyl-CoA; Methylmalonate; 2-Methylcitrate; beta-Alanyl-CoA; Propanoyl phosphate; (Z)-But-2-ene-1,2,3-tricarboxylate; (2S,3R)-3-Hydroxybutane-1,2,3-tricarboxylate; Hydroxyacetone; 3-Hydroxypropionyl-CoA; Propane-1-ol; Propionyladenylate; 2-Hydroxybutanoic acid; 3-Oxopropionyl-CoA; (S)-Methylmalonate semialdehyde; Enzyme N6-(lipoyl)lysine; Enzyme N6-(dihydrolipoyl)lysine; 2-(alpha-Hydroxypropyl)thiamine diphosphate; Enzyme N6-(S-propyldihydrolipoyl)lysine; 2-Methyl-trans-aconitate

The pathway described above: Propanoate metabolism - Cereibacter sphaeroides KD131
KEGG pathway rsk00640
Class: Metabolism > Carbohydrate metabolism

Modules complete in this genome
* Propanoyl-CoA metabolism, propanoyl-CoA => succinyl-CoA (M00741)

Related pathways
* Glycolysis / Gluconeogenesis; Citrate cycle (TCA cycle); Glycine, serine and threonine metabolism; Cysteine and methionine metabolism; Valine, leucine and isoleucine degradation; beta-Alanine metabolism; Pyruvate metabolism; C5-Branched dibasic acid metabolism; Pantothenate and CoA biosynthesis
